# Methane metabolism - Actinoallomurus sp. NBC_01490
KEGG pathway actq00680
Organism: Actinoallomurus sp. NBC_01490 (Prokaryotes > Bacteria > Actinomycetota > Actinoallomurus)
The steps and any description are KEGG's general ones. This genome's genes are matched to them by orthology.
Class: Metabolism > Energy metabolism

[Serine biosynthesis, glycerate-3P => serine (module M00020, complete in this genome)]
1. 3-Phospho-D-glycerate => 3-Phosphonooxypyruvate. 3-Phospho-D-glycerate + NAD+ <=> 3-Phosphonooxypyruvate + NADH + H+ (R01513, EC 1.1.1.95). Catalysed by D-3-phosphoglycerate dehydrogenase / 2-oxoglutarate reductase: serA (OG417_10610), serA (OG417_16275), OG417_33855, OG417_52835.
2. 3-Phosphonooxypyruvate => O-Phospho-L-serine. O-Phospho-L-serine + 2-Oxoglutarate <=> 3-Phosphonooxypyruvate + L-Glutamate (R04173, EC 2.6.1.52). Catalysed by phosphoserine aminotransferase: serC (OG417_46110).
3. O-Phospho-L-serine => L-Serine. O-Phospho-L-serine + H2O <=> L-Serine + Orthophosphate (R00582, EC 3.1.3.3). Catalysed by phosphoserine phosphatase: serB (OG417_00605), OG417_03420, OG417_41580.

[F420 biosynthesis, archaea (module M00378, partly present)]
1. 5-Amino-6-(1-D-ribitylamino)uracil => 5-Amino-5-(4-hydroxybenzyl)-6-(D-ribitylimino)-5,6-dihydrouracil. 5-Amino-6-(1-D-ribitylamino)uracil + L-Tyrosine + S-Adenosyl-L-methionine <=> 5-Amino-5-(4-hydroxybenzyl)-6-(D-ribitylimino)-5,6-dihydrouracil + Iminoglycine + L-Methionine + 5'-Deoxyadenosine (R12161, EC 2.5.1.147). Catalysed by FO synthase: OG417_07100.
2. 5-Amino-5-(4-hydroxybenzyl)-6-(D-ribitylimino)-5,6-dihydrouracil => 7,8-Didemethyl-8-hydroxy-5-deazariboflavin. 5-Amino-5-(4-hydroxybenzyl)-6-(D-ribitylimino)-5,6-dihydrouracil + S-Adenosyl-L-methionine <=> 7,8-Didemethyl-8-hydroxy-5-deazariboflavin + Ammonia + L-Methionine + 5'-Deoxyadenosine (R12162, EC 4.3.1.32). Catalysed by FO synthase: OG417_07100.
3. New starting compound: (2S)-2-Phospholactate => (2S)-Lactyl-2-diphospho-5'-guanosine. (2S)-2-Phospholactate + GTP <=> (2S)-Lactyl-2-diphospho-5'-guanosine + Diphosphate (R09397, EC 2.7.7.68). Catalysed by 2-phospho-L-lactate/phosphoenolpyruvate guanylyltransferase: cofC (OG417_16635).
4. (2S)-Lactyl-2-diphospho-5'-guanosine + 7,8-Didemethyl-8-hydroxy-5-deazariboflavin => Coenzyme F420-0. 7,8-Didemethyl-8-hydroxy-5-deazariboflavin + (2S)-Lactyl-2-diphospho-5'-guanosine <=> Coenzyme F420-0 + GMP (R09398, EC 2.7.8.28). Catalysed by LPPG:FO 2-phospho-L-lactate transferase: cofD (OG417_07120).
5. Coenzyme F420-0 => Coenzyme F420-1. Coenzyme F420-0 + GTP + L-Glutamate <=> Coenzyme F420-1 + GDP + Orthophosphate (R09399, EC 6.3.2.31). Catalysed by dehydro coenzyme F420 reductase / coenzyme F420-0:L-glutamate ligase / coenzyme F420-1:gamma-L-glutamate ligase: OG417_07115.
6. Coenzyme F420-1 => Coenzyme F420. Coenzyme F420-1 + GTP + L-Glutamate <=> Coenzyme F420 + GDP + Orthophosphate (R09400, EC 6.3.2.34). Catalysed by dehydro coenzyme F420 reductase / coenzyme F420-0:L-glutamate ligase / coenzyme F420-1:gamma-L-glutamate ligase: OG417_07115.

[Formaldehyde assimilation, ribulose monophosphate pathway (module M00345, partly present)]
1. D-Ribulose 5-phosphate + Formaldehyde => D-arabino-Hex-3-ulose 6-phosphate. Reaction R05338. No gene is listed for this step.
2. D-arabino-Hex-3-ulose 6-phosphate => D-Fructose 6-phosphate. Reaction R05339. No gene is listed for this step.
3. D-Fructose 6-phosphate => D-Fructose 1,6-bisphosphate. ATP + D-Fructose 6-phosphate <=> ADP + D-Fructose 1,6-bisphosphate (R00756, EC 2.7.1.11). Catalysed by ATP-dependent phosphofructokinase / diphosphate-dependent phosphofructokinase: OG417_19640.
4. D-Fructose 1,6-bisphosphate <=> D-Glyceraldehyde 3-phosphate. D-Fructose 1,6-bisphosphate <=> Glycerone phosphate + D-Glyceraldehyde 3-phosphate (R01068, EC 4.1.2.13). Catalysed by fructose 1,6-bisphosphate aldolase/phosphatase: fbp (OG417_25415); fructose-bisphosphate aldolase, class II: fbaA (OG417_03710), OG417_35155, OG417_38490; fructose-bisphosphate aldolase, class I: OG417_31790.

[Further reactions]
* Glycine => L-Serine. 5,10-Methylenetetrahydrofolate + Glycine + H2O <=> Tetrahydrofolate + L-Serine (R00945, EC 2.1.2.1). Catalysed by glycine hydroxymethyltransferase: OG417_10470, OG417_27360.
* 2-Phospho-D-glycerate <=> Phosphoenolpyruvate. 2-Phospho-D-glycerate <=> Phosphoenolpyruvate + H2O (R00658, EC 4.2.1.11). Catalysed by enolase 1/2/3: eno (OG417_24160), eno (OG417_43815).
* Phosphoenolpyruvate => Oxaloacetate. Orthophosphate + Oxaloacetate <=> H2O + Phosphoenolpyruvate + CO2 (R00345, EC 4.1.1.31). Catalysed by phosphoenolpyruvate carboxylase: OG417_06620.
* Oxaloacetate => (S)-Malate. (S)-Malate + NAD+ <=> Oxaloacetate + NADH + H+ (R00342, EC 1.1.1.37). Catalysed by malate dehydrogenase: OG417_06275.
* 5,10-Methylenetetrahydromethanopterin => 5-Methyl-5,6,7,8-tetrahydromethanopterin. 5,10-Methylenetetrahydromethanopterin + Reduced coenzyme F420 <=> 5-Methyl-5,6,7,8-tetrahydromethanopterin + Coenzyme F420 (R04464, EC 1.5.98.2). Catalysed by 5,10-methylenetetrahydromethanopterin reductase: OG417_09765, OG417_33540, OG417_52320.
* Acetate <=> Acetyl phosphate. ATP + Acetate <=> ADP + Acetyl phosphate (R00315, EC 2.7.2.1). Catalysed by acetate kinase: OG417_53285.
* Acetate <=> Acetyl-CoA. ATP + Acetate + CoA <=> AMP + Diphosphate + Acetyl-CoA (R00235, EC 6.2.1.1). Catalysed by acetyl-CoA synthetase: acs (OG417_00735), OG417_13435, acsA (OG417_25375).
* (2R)-3-Sulfolactate => 3-Sulfopyruvate. (2R)-3-Sulfolactate + NAD+ <=> 3-Sulfopyruvate + NADH + H+ (R07136, EC 1.1.1.37). Catalysed by malate dehydrogenase: OG417_06275.
* D-Fructose 1,6-bisphosphate => D-Fructose 6-phosphate. D-Fructose 1,6-bisphosphate + H2O <=> D-Fructose 6-phosphate + Orthophosphate (R00762, EC 3.1.3.11). Catalysed by fructose 1,6-bisphosphate aldolase/phosphatase: fbp; fructose-1,6-bisphosphatase II: glpX (OG417_43365).
* L-Serine => 5,10-Methylenetetrahydromethanopterin. L-Serine + 5,6,7,8-Tetrahydromethanopterin <=> 5,10-Methylenetetrahydromethanopterin + Glycine + H2O (R09099, EC 2.1.2.1). Catalysed by glycine hydroxymethyltransferase: OG417_10470, OG417_27360.
* 2-Phospho-D-glycerate <=> 3-Phospho-D-glycerate (R01518, EC 5.4.2.11). Catalysed by 2,3-bisphosphoglycerate-dependent phosphoglycerate mutase: OG417_26260, OG417_46615.
* Phosphoenolpyruvate => Enolpyruvoyl-2-diphospho-5'-guanosine. Phosphoenolpyruvate + GTP <=> Enolpyruvoyl-2-diphospho-5'-guanosine + Diphosphate (R12646, EC 2.7.7.105). Catalysed by 2-phospho-L-lactate/phosphoenolpyruvate guanylyltransferase: cofC.
* Enolpyruvoyl-2-diphospho-5'-guanosine + 7,8-Didemethyl-8-hydroxy-5-deazariboflavin => Dehydro coenzyme F420-0. Enolpyruvoyl-2-diphospho-5'-guanosine + 7,8-Didemethyl-8-hydroxy-5-deazariboflavin <=> GMP + Dehydro coenzyme F420-0 (R12648, EC 2.7.8.28). Catalysed by LPPG:FO 2-phospho-L-lactate transferase: cofD.
* Dehydro coenzyme F420-0 => Coenzyme F420-0. Coenzyme F420-0 + FMN <=> Dehydro coenzyme F420-0 + Reduced FMN (R12720, EC 1.3.8.17). Catalysed by dehydro coenzyme F420 reductase / coenzyme F420-0:L-glutamate ligase / coenzyme F420-1:gamma-L-glutamate ligase: OG417_07115.
* Formate => CO2. Formate + NAD+ <=> H+ + CO2 + NADH (R00519, EC 1.17.1.9). Catalysed by formate dehydrogenase major subunit: OG417_27875, OG417_48445; formate dehydrogenase iron-sulfur subunit: OG417_27880, OG417_48440; formate dehydrogenase subunit gamma: OG417_53255.
* Pyruvate => Phosphoenolpyruvate. ATP + Pyruvate + H2O <=> AMP + Phosphoenolpyruvate + Orthophosphate (R00199, EC 2.7.9.2). Catalysed by pyruvate, water dikinase: ppsA (OG417_25440).
* Formaldehyde => Formate. Formaldehyde + NAD+ + H2O <=> Formate + NADH + H+ (R00604, EC 1.2.1.46). Catalysed by glutathione-independent formaldehyde dehydrogenase: OG417_24770, OG417_27735, OG417_49230.
* S-(Hydroxymethyl)glutathione => S-Formylglutathione. S-(Hydroxymethyl)glutathione + NAD+ <=> S-Formylglutathione + NADH + H+ (R06983, EC 1.1.1.284). Catalysed by S-(hydroxymethyl)glutathione dehydrogenase / alcohol dehydrogenase: OG417_14935.

[Modules complete in this genome]
* Serine biosynthesis, glycerate-3P => serine (M00020)
